A KEGG organism pathway
Organism: Caproicibacter fermentans (Prokaryotes > Bacteria > Clostridia > Caproicibacter)
The steps and any description are KEGG's general ones. This genome's genes are matched to them by orthology.

## Reaction sequence 1 (genes listed for only part of it)
Step 1: 5-(2-Hydroxyethyl)-4-methylthiazole => 4-Methyl-5-(2-phosphooxyethyl)thiazole. ATP + 5-(2-Hydroxyethyl)-4-methylthiazole <=> ADP + 4-Methyl-5-(2-phosphooxyethyl)thiazole (R04448, EC 2.7.1.50). Catalysed by hydroxyethylthiazole kinase: thiM (HCR03_08210).
Step 2: New starting compound: 4-Amino-5-hydroxymethyl-2-methylpyrimidine => 4-Amino-2-methyl-5-(phosphooxymethyl)pyrimidine. Reaction R03471. No gene is listed for this step.
Step 3: 4-Amino-2-methyl-5-(phosphooxymethyl)pyrimidine => 4-Amino-5-hydroxymethyl-2-methylpyrimidine diphosphate. Reaction R04509. No gene is listed for this step.
Step 4: 4-Amino-5-hydroxymethyl-2-methylpyrimidine diphosphate + 4-Methyl-5-(2-phosphooxyethyl)thiazole => Thiamin monophosphate. 4-Amino-5-hydroxymethyl-2-methylpyrimidine diphosphate + 4-Methyl-5-(2-phosphooxyethyl)thiazole <=> Diphosphate + Thiamin monophosphate (R03223, EC 2.5.1.3). Catalysed by thiamine-phosphate pyrophosphorylase: HCR03_08220.

## Further reactions
Adenylyl-[sulfur-carrier protein] => Thiocarboxy-[sulfur-carrier protein]. [Enzyme]-S-sulfanylcysteine + Adenylyl-[sulfur-carrier protein] + Reduced acceptor <=> AMP + Thiocarboxy-[sulfur-carrier protein] + [Enzyme]-cysteine + Acceptor (R07461, EC 2.8.1.4). Catalysed by tRNA uracil 4-sulfurtransferase: thiI (HCR03_12835).
Aminoimidazole ribotide => 4-Amino-2-methyl-5-(phosphooxymethyl)pyrimidine. Aminoimidazole ribotide + S-Adenosyl-L-methionine <=> 4-Amino-2-methyl-5-(phosphooxymethyl)pyrimidine + 5'-Deoxyadenosine + L-Methionine + Formate + CO (R03472, EC 4.1.99.17). Catalysed by phosphomethylpyrimidine synthase: thiC (HCR03_01350).
4-Amino-5-hydroxymethyl-2-methylpyrimidine diphosphate + 2-(2-Carboxy-4-methylthiazol-5-yl)ethyl phosphate => Thiamin monophosphate. 4-Amino-5-hydroxymethyl-2-methylpyrimidine diphosphate + 2-(2-Carboxy-4-methylthiazol-5-yl)ethyl phosphate <=> Thiamin monophosphate + Diphosphate + CO2 (R10712, EC 2.5.1.3). Catalysed by thiamine-phosphate pyrophosphorylase: HCR03_08220.
Thiamin monophosphate => Thiamine. Thiamin monophosphate + H2O <=> Thiamine + Orthophosphate (R02135, EC 3.1.3.100). Catalysed by ribosome biogenesis GTPase / thiamine phosphate phosphatase: rsgA (HCR03_03370).
Thiamine => Thiamin diphosphate. ATP + Thiamine <=> AMP + Thiamin diphosphate (R00619, EC 2.7.6.2). Catalysed by thiamine pyrophosphokinase: HCR03_03365.
Thiamin diphosphate => Thiamin monophosphate. Thiamin diphosphate + H2O <=> Thiamin monophosphate + Orthophosphate (R00615, EC 3.6.1.-). Catalysed by ribosome biogenesis GTPase / thiamine phosphate phosphatase: rsgA.
Thiamin diphosphate => Thiamin triphosphate. Thiamin diphosphate + ADP <=> Thiamin triphosphate + AMP (R11319, EC 2.7.4.3). Catalysed by adenylate kinase: HCR03_10345.
D-Glyceraldehyde 3-phosphate + Pyruvate => 1-Deoxy-D-xylulose 5-phosphate. Pyruvate + D-Glyceraldehyde 3-phosphate <=> 1-Deoxy-D-xylulose 5-phosphate + CO2 (R05636, EC 2.2.1.7). Catalysed by 1-deoxy-D-xylulose-5-phosphate synthase: HCR03_02360.
[Enzyme]-cysteine + L-Cysteine => [Enzyme]-S-sulfanylcysteine. [Enzyme]-cysteine + L-Cysteine <=> [Enzyme]-S-sulfanylcysteine + L-Alanine (R07460, EC 2.8.1.7). Catalysed by cysteine desulfurase: HCR03_03670, HCR03_12830.

The pathway described above: Thiamine metabolism - Caproicibacter fermentans
KEGG pathway cfem00730
Class: Metabolism > Metabolism of cofactors and vitamins
